Organism: Sapientia aquatica. Proteins placed by automatic annotation (unreviewed entries).

Sub-pathway: GMP from XMP (L-Gln route)
Step 1 of 1: GMP synthase (glutamine-hydrolyzing) (EC 6.3.5.2). Genes: guaA (E2I14_03010, A0A4R5W888)
  XMP + L-glutamine + ATP + H2O = GMP + L-glutamate + AMP + diphosphate + 2 H(+) [RHEA:11680]

Pathway: GMP biosynthesis (purine metabolism) in Sapientia aquatica.
